Pathway: Mismatch repair - Aurantimonas sp. HBX-1
KEGG pathway aub03430
Organism: Aurantimonas sp. HBX-1 (Prokaryotes > Bacteria > Alphaproteobacteria > Aurantimonas)
The steps and any description are KEGG's general ones. This genome's genes are matched to them by orthology.
Only part of this genome's gene assignments is listed here.
Class: Genetic Information Processing > Replication and repair

Genes:
* ligA (LXB15_05330): NAD-dependent DNA ligase LigA [K01972; EC 6.5.1.2]
* dnaE (LXB15_08365): DNA polymerase III subunit alpha [K02337; EC 2.7.7.7]
* dnaN (LXB15_18300): DNA polymerase III subunit beta [K02338; EC 2.7.7.7]
* LXB15_10895: DNA polymerase III subunit chi [K02339; EC 2.7.7.7]
* holA (LXB15_19495): DNA polymerase III subunit delta [K02340; EC 2.7.7.7]
* LXB15_08685: DNA polymerase III subunit delta' [K02341; EC 2.7.7.7]
* dnaQ (LXB15_19405): DNA polymerase III subunit epsilon [K02342; EC 2.7.7.7]
* LXB15_17100: DNA polymerase III subunit gamma/tau [K02343; EC 2.7.7.7]
* ssb (LXB15_08885): single-stranded DNA-binding protein [K03111]
* mutS (LXB15_18430): DNA mismatch repair protein MutS [K03555]
* mutL (LXB15_16240): DNA mismatch repair endonuclease MutL [K03572]
* xseA (LXB15_16520): exodeoxyribonuclease VII large subunit [K03601; EC 3.1.11.6]
* LXB15_15795: exodeoxyribonuclease VII small subunit [K03602; EC 3.1.11.6]
* LXB15_12260: UvrD-helicase domain-containing protein [K03657; EC 5.6.2.4]
* recJ (LXB15_08000): single-stranded-DNA-specific exonuclease RecJ [K07462; EC 3.1.-.-]
* LXB15_14560: DNA polymerase III subunit epsilon [K10857; EC 3.1.11.-]
